Pathway: Riboflavin metabolism - Paracoccus versutus
KEGG pathway pver00740
Organism: Paracoccus versutus (Prokaryotes > Bacteria > Alphaproteobacteria > Paracoccus)
Genes are placed on KEGG's reference pathway by orthology. The organism may not use every step.
Class: Metabolism > Metabolism of cofactors and vitamins

[Riboflavin biosynthesis, plants and bacteria, GTP => riboflavin/FMN/FAD (module M00125, partly present)]
Step 1: GTP => 2,5-Diamino-6-(5-phospho-D-ribosylamino)pyrimidin-4(3H)-one. GTP + 4 H2O <=> Formate + 2,5-Diamino-6-(5-phospho-D-ribosylamino)pyrimidin-4(3H)-one + 2 Orthophosphate (R00425, EC 3.5.4.25). Catalysed by GTP cyclohydrolase II: ribA (E3U25_18000); 3,4-dihydroxy 2-butanone 4-phosphate synthase / GTP cyclohydrolase II: ribB (E3U25_14615).
Step 2: 2,5-Diamino-6-(5-phospho-D-ribosylamino)pyrimidin-4(3H)-one => 5-Amino-6-(5'-phosphoribosylamino)uracil. 2,5-Diamino-6-(5-phospho-D-ribosylamino)pyrimidin-4(3H)-one + H2O <=> 5-Amino-6-(5'-phosphoribosylamino)uracil + Ammonia (R03459, EC 3.5.4.26). Catalysed by diaminohydroxyphosphoribosylaminopyrimidine deaminase / 5-amino-6-(5-phosphoribosylamino)uracil reductase: ribD (E3U25_14645).
Step 3: 5-Amino-6-(5'-phosphoribosylamino)uracil => 5-Amino-6-(5'-phospho-D-ribitylamino)uracil. 5-Amino-6-(5'-phospho-D-ribitylamino)uracil + NADP+ <=> 5-Amino-6-(5'-phosphoribosylamino)uracil + NADPH + H+ (R03458, EC 1.1.1.193). Catalysed by diaminohydroxyphosphoribosylaminopyrimidine deaminase / 5-amino-6-(5-phosphoribosylamino)uracil reductase: ribD.
Step 4: 5-Amino-6-(5'-phospho-D-ribitylamino)uracil => 5-Amino-6-(1-D-ribitylamino)uracil. Reaction R07280. No gene is listed for this step.
Step 5: New starting compound: D-Ribulose 5-phosphate => L-3,4-Dihydroxybutan-2-one 4-phosphate. D-Ribulose 5-phosphate <=> L-3,4-Dihydroxybutan-2-one 4-phosphate + Formate (R07281, EC 4.1.99.12). Catalysed by 3,4-dihydroxy 2-butanone 4-phosphate synthase / GTP cyclohydrolase II: ribB.
Step 6: 5-Amino-6-(1-D-ribitylamino)uracil + L-3,4-Dihydroxybutan-2-one 4-phosphate => 6,7-Dimethyl-8-(D-ribityl)lumazine. 5-Amino-6-(1-D-ribitylamino)uracil + L-3,4-Dihydroxybutan-2-one 4-phosphate <=> 6,7-Dimethyl-8-(D-ribityl)lumazine + 2 H2O + Orthophosphate (R04457, EC 2.5.1.78). Catalysed by 6,7-dimethyl-8-ribityllumazine synthase: E3U25_14610.
Step 7: 6,7-Dimethyl-8-(D-ribityl)lumazine => Riboflavin. 2 6,7-Dimethyl-8-(D-ribityl)lumazine <=> Riboflavin + 5-Amino-6-(1-D-ribitylamino)uracil (R00066, EC 2.5.1.9). Catalysed by riboflavin synthase: E3U25_14625.
Step 8: Riboflavin => FMN. ATP + Riboflavin <=> ADP + FMN (R00549, EC 2.7.1.26). Catalysed by riboflavin kinase / FMN adenylyltransferase: E3U25_13470.
Step 9: FMN => FAD. ATP + FMN <=> Diphosphate + FAD (R00161, EC 2.7.7.2). Catalysed by riboflavin kinase / FMN adenylyltransferase: E3U25_13470.

[Further reactions]
- FMN => Reduced FMN. Reduced FMN + NAD+ <=> FMN + NADH + H+ (R05705, EC 1.5.1.42). Catalysed by sulfoquinovose monooxygenase component: E3U25_20820.
- Reduced FMN => Dimethylbenzimidazole. Reduced FMN + Oxygen <=> Dimethylbenzimidazole + D-Erythrose 4-phosphate + H2O (R09083, EC 1.13.11.79). Catalysed by 5,6-dimethylbenzimidazole synthase: bluB (E3U25_21470).
- Dimethylallyl phosphate + Reduced FMN => Prenylated FMNH2. Dimethylallyl phosphate + Reduced FMN <=> Prenylated FMNH2 + Orthophosphate (R11225, EC 2.5.1.129). Catalysed by flavin prenyltransferase: E3U25_07660.
